A KEGG organism pathway
Organism: Gracilinanus agilis (agile gracile opossum) (Eukaryotes > Animals > Mammals > Didelphimorphia)
The steps and any description are KEGG's general ones. This genome's genes are matched to them by orthology.

## Genes
AMPD2 (123246708): AMP deaminase 2 [K01490; EC 3.5.4.6]
AMPD3 (123252531): AMP deaminase 3 [K01490; EC 3.5.4.6]
ATP1A3 (123240805): sodium/potassium-transporting ATPase subunit alpha-3 [K01539; EC 7.2.2.13]
ATP1A1 (123244129): sodium/potassium-transporting ATPase subunit alpha-1 [K01539; EC 7.2.2.13]
123246045: sodium/potassium-transporting ATPase subunit alpha-2-like [K01539; EC 7.2.2.13]
123247014: sodium/potassium-transporting ATPase subunit alpha-2 isoform X1 [K01539; EC 7.2.2.13]
ATP1B3 (123242772): sodium/potassium-transporting ATPase subunit beta-3 [K01540]
ATP1B2 (123244947): sodium/potassium-transporting ATPase subunit beta-2 [K01540]
ATP1B1 (123245269): sodium/potassium-transporting ATPase subunit beta-1 [K01540]
ATP1B4 (123253476): protein ATP1B4 [K01540]
123239987: alpha-enolase-like isoform X1 [K01689; EC 4.2.1.11]
ENO1 (123243081): alpha-enolase isoform X1 [K01689; EC 4.2.1.11]
123243082: alpha-enolase-like [K01689; EC 4.2.1.11]
ENO3 (123244668): beta-enolase [K01689; EC 4.2.1.11]
123246969: alpha-enolase-like [K01689; EC 4.2.1.11]
ENO2 (123249045): gamma-enolase [K01689; EC 4.2.1.11]
FMN2 (123245334): formin 2 [K02184]
DAAM1 (123237764): disheveled-associated activator of morphogenesis 1 isoform X1 [K04512]
DAAM2 (123246396): disheveled-associated activator of morphogenesis 2 [K04512]
THBS2 (123247019): thrombospondin-2 [K04659]
THBS3 (123247690): thrombospondin-3 [K04659]
THBS4 (123251640): thrombospondin-4 [K04659]
COMP (123256791): cartilage oligomeric matrix protein [K04659]
DCN (123248986): decorin [K04660]
LAMA1 (123231762): laminin subunit alpha-1 [K05637]
LAMA2 (123247891): LOW QUALITY PROTEIN: laminin subunit alpha-2 [K05637]
123232980: actin, cytoplasmic type 5 [K05692]
ACTB (123233915): actin, cytoplasmic 1 [K05692]
123234757: actin, cytoplasmic 1-like isoform X1 [K05692]
123234907: actin, cytoplasmic 1-like [K05692]
123242607: actin, cytoplasmic 2-like isoform X1 [K05692]
123243855: actin, cytoplasmic 2-like isoform X1 [K05692]
123243954: actin, cytoplasmic 2 isoform X1 [K05692]
123244269: actin, cytoplasmic 1-like isoform X1 [K05692]
ACTG1 (123244479): actin, cytoplasmic 2 [K05692]
123247581: actin, cytoplasmic 1-like isoform X1 [K05692]
123251262: LOW QUALITY PROTEIN: actin-like [K05692]
VCL (123232944): vinculin isoform X1 [K05700]
FN1 (123242727): fibronectin [K05717]
ITGB1 (123248584): integrin beta-1 isoform X1 [K05719]
MYL1 (123242722): myosin light chain 1 [K05738]
123253940: myosin light chain 1 [K05738]
DIAPH1 (123237544): protein diaphanous homolog 1 [K05740]
DIAPH2 (123253672): diaphanous 2 [K05741]
DIAPH3 (123242672): diaphanous 3 [K05745]
TNNC1 (123230757): troponin C, slow skeletal and cardiac muscles [K05865]
SPTAN1 (123237248): spectrin alpha chain, non-erythrocytic 1 isoform X1 [K06114]
SPTBN1 (123236860): spectrin beta, non-erythrocytic 1/4/5 [K06115]
SPTBN5 (123237902): spectrin beta, non-erythrocytic 1/4/5 [K06115]
SPTBN4 (123240881): spectrin beta, non-erythrocytic 1/4/5 [K06115]
COL1A1 (123246183): collagen alpha-1(I) chain [K06236]
123256075: collagen type I alpha [K06236]
COL4A4 (123241949): collagen alpha-4(IV) chain [K06237]
COL4A1 (123242629): collagen alpha-1(IV) chain isoform X1 [K06237]
COL4A2 (123242630): collagen alpha-2(IV) chain [K06237]
COL4A3 (123242760): collagen alpha-3(IV) chain [K06237]
COL6A1 (123244798): collagen alpha-1(VI) chain [K06238]
COL6A3 (123246908): collagen alpha-3(VI) chain [K06238]
COL6A2 (123246932): collagen alpha-2(VI) chain [K06238]
COL6A5 (123249769): collagen alpha-5(VI) chain [K06238]
COL6A6 (123249770): collagen alpha-6(VI) chain [K06238]
123250353: collagen alpha-4(VI) chain-like [K06238]
AGRN (123240916): agrin [K06254]
HSPG2 (123241006): basement membrane-specific heparan sulfate proteoglycan core protein [K06255]
SDC1 (123234460): syndecan-1 [K06257]
DAG1 (123230780): dystroglycan 1 [K06265]
TLN1 (123232358): talin-1 [K06271]
TLN2 (123234189): talin-2 [K06271]
ZYX (123250477): zyxin isoform X1 [K06273]
ITGA2B (123244043): integrin alpha-IIb [K06476]
ITGA1 (123251872): integrin alpha-1 [K06480]
ITGA2 (123231482): integrin alpha-2 [K06481]
ITGA3 (123243989): integrin alpha-3 [K06482]
ITGA4 (123239224): integrin alpha-4 [K06483]
ITGA5 (123248944): integrin alpha-5 [K06484]
ITGA6 (123242209): integrin alpha-6 isoform X1 [K06485]
ITGAV (123242170): integrin alpha-V isoform X1 [K06487]
ITGB3 (123246193): integrin beta-3 [K06493]
ITGB4 (123243649): integrin beta-4 [K06525]
ITGA7 (123250333): integrin alpha-7 isoform X1 [K06583]
ITGA8 (123249806): integrin alpha-8 [K06584]
ITGA9 (123246760): integrin alpha-9 [K06585]
ITGA10 (123247251): integrin alpha-10 isoform X1 [K06586]
ITGA11 (123236127): integrin alpha-11 [K06587]
ITGB5 (123242350): integrin beta-5 [K06588]
ITGB6 (123242242): integrin beta-6 isoform X1 [K06589]
ITGB7 (123250225): integrin beta-7 [K06590]
ITGB8 (123249718): integrin beta-8 [K06591]
FBN1 (123234107): fibrillin-1 [K06825]
NID2 (123233951): LOW QUALITY PROTEIN: nidogen-2 [K06826]
NID1 (123243676): nidogen-1 [K06826]
DSG2 (123253713): desmoglein 2 [K07597]
DSC2 (123253769): desmocollin-2 [K07601]
VIM (123248571): vimentin [K07606]
DES (123242748): desmin [K07610]
LMNB1 (123231347): lamin-B1 [K07611]
LMNB2 (123232227): lamin-B2 [K07611]
BGN (123253764): biglycan [K08118]
COL9A3 (123233581): collagen alpha-3(IX) chain [K08131]
COL9A2 (123241067): collagen alpha-2(IX) chain [K08131]
COL9A1 (123245039): collagen alpha-1(IX) chain [K08131]
CAPN3 (123237897): calpain-3 isoform X1 [K08573; EC 3.4.22.54]
ANK2 (123252037): ankyrin-2 [K09255]
ANK3 (123234426): ankyrin-3 [K09259]
TPM3 (123245679): tropomyosin 3 [K09290]
CSRP1 (123247365): cysteine and glycine-rich protein [K09377]
CSRP2 (123250156): cysteine and glycine-rich protein [K09377]
CSRP3 (123251788): cysteine and glycine-rich protein [K09377]
JUP (123243693): junction plakoglobin [K10056]
MYL2 (123232356): myosin regulatory light chain 2, ventricular/cardiac muscle isoform isoform X1 [K10351]
MYH14 (123239383): myosin-14 [K10352]
MYH10 (123246305): myosin-10 [K10352]
MYH11 (123249394): myosin-11 [K10352]
MYH9 (123250090): myosin-9 [K10352]
123256712: myosin-9 [K10352]
123256721: myosin-9 [K10352]
ACTA1 (123243823): actin, alpha skeletal muscle [K10354]
123252773: actin, alpha skeletal muscle [K10354]
123231471: F-actin-capping protein subunit alpha-1 [K10364]
123240180: F-actin-capping protein subunit alpha-1 [K10364]
CAPZA1 (123244066): F-actin-capping protein subunit alpha-1 [K10364]
CAPZA2 (123248555): F-actin-capping protein subunit alpha-2 [K10364]
CAPZA3 (123250635): F-actin-capping protein subunit alpha-3 [K10364]
CAPZB (123240353): F-actin-capping protein subunit beta isoform X1 [K10365]
DMD (123242421): dystrophin [K10366]
TMOD1 (123234849): tropomodulin [K10370]
TMOD2 (123235994): tropomodulin [K10370]
TMOD3 (123237940): tropomodulin [K10370]
TMOD4 (123247296): tropomodulin [K10370]
TNNI1 (123244592): troponin I, slow skeletal muscle [K10371]
TNNT1 (123239937): troponin T, slow skeletal muscle [K10372]
TPM1 (123238060): tropomyosin alpha-1 chain isoform X1 [K10373]
TPM2 (123232328): tropomyosin 2 [K10374]
TPM4 (123243464): tropomyosin 4 [K10375]
DSP (123240358): desmoplakin isoform X1 [K10381]
PLEC (123242117): plectin [K10388]
TRIM54 (123237076): tripartite motif-containing protein 54 [K10653]
123235124: tripartite motif-containing protein 55 [K10654]
TRIM55 (123238778): tripartite motif-containing protein 55 [K10654]
TRIM63 (123240381): E3 ubiquitin-protein ligase TRIM63 isoform X1 [K10655; EC 2.3.2.27]
TNNC2 (123237287): troponin C, skeletal muscle [K12042]
TNNT2 (123247248): troponin T, cardiac muscle [K12045]
123255064: troponin T, fast skeletal muscle [K12046]
ACTC1 (123235979): actin, alpha cardiac muscle 1 [K12314]
123254541: actin, gamma-enteric smooth muscle-like [K12314]
ACTG2 (123234471): actin, gamma-enteric smooth muscle isoform X1 [K12315]
MYBPC1 (123250113): myosin-binding protein C, slow-type [K12557]
MYBPC2 (123239401): myosin-binding protein C, fast-type [K12558]
SGCD (123237510): delta-sarcoglycan [K12563]
SGCG (123240603): gamma-sarcoglycan [K12564]
123255756: alpha-sarcoglycan-like [K12565]
123255964: alpha-sarcoglycan-like [K12565]
SGCB (123251636): beta-sarcoglycan [K12566]
TTN (123242183): titin [K12567; EC 2.7.11.1]
MYBPC3 (123252578): myosin-binding protein C, cardiac-type [K12568]
EMD (123256632): emerin [K12569]
LMNA (123246092): lamin [K12641]
PKP2 (123250304): plakophilin 2 [K12642]
MYL3 (123230815): myosin light chain 3 [K12749]
MYL4 (123246192): myosin light chain 4 [K12750]
MYL5 (123252503): myosin light chain 5 [K12753]
MYL7 (123235028): myosin regulatory light chain 2, atrial isoform [K12754]
MYL9 (123235449): myosin regulatory light polypeptide 9 [K12755]
MYL11 (123231155): myosin regulatory light chain 2, skeletal muscle isoform [K12758]
ELN (123246835): elastin [K14211]
FHL1 (123253557): four and a half LIM domains protein 1 isoform X1 [K14365]
FHL2 (123242593): four and a half LIM domains protein 2 isoform X1 [K14380]
SDC2 (123240780): syndecan-2 [K16336]
SDC3 (123255987): syndecan 3 [K16337]
SDC4 (123237112): syndecan 4 [K16338]
THBS1 (123237918): thrombospondin-1 [K16857]
FBLN2 (123247404): fibulin-2 [K17307]
FBLN1 (123250267): fibulin-1 [K17307]
OBSCN (123247902): obscurin [K17531; EC 2.7.11.1]
NEB (123242262): nebulin [K18267]
SYNE2 (123237743): nesprin-2 [K19346]
SUN1 (123234158): SUN domain-containing protein 1/2 [K19347]
SUN2 (123250570): SUN domain-containing protein 1/2 [K19347]
LBR (123247840): delta(14)-sterol reductase LBR [K19532; EC 1.3.1.70]
COL3A1 (123242165): collagen alpha-1(III) chain isoform X1 [K19720]
COL5A1 (123233617): collagen type V/XI/XXIV/XXVII, alpha [K19721]
COL27A1 (123233640): collagen type V/XI/XXIV/XXVII, alpha [K19721]
COL5A2 (123241422): collagen type V/XI/XXIV/XXVII, alpha [K19721]
COL5A3 (123242236): collagen type V/XI/XXIV/XXVII, alpha [K19721]
COL24A1 (123245858): collagen type V/XI/XXIV/XXVII, alpha [K19721]
COL11A1 (123246693): collagen type V/XI/XXIV/XXVII, alpha [K19721]
COL11A2 (123247961): collagen type V/XI/XXIV/XXVII, alpha [K19721]
LDB3 (123233003): LIM domain-binding protein 3 [K19867]
PDLIM7 (123237468): PDZ and LIM domain protein 7 isoform X1 [K19867]
PDLIM5 (123250919): PDZ and LIM domain protein 5 isoform X1 [K19867]
MYOT (123237579): myotilin [K19875]
123244008: myotilin [K19875]
TCAP (123243807): telethonin [K19879]
ACTN2 (123247534): alpha-actinin-2 isoform X1 [K21073]
ANKRD1 (123236321): ankyrin repeat domain-containing protein 1 [K21433]
ANKRD2 (123236350): ankyrin repeat domain-containing protein 2 [K21434]
ANKRD23 (123237104): ankyrin repeat domain-containing protein 23 [K21438]
SYNE3 (123237586): nesprin-3 [K21761]
MYPN (123234413): myopalladin [K22028]
LMOD3 (123235226): leiomodin [K22030]
LMOD1 (123247727): leiomodin [K22030]
LMOD2 (123249171): leiomodin [K22030]
SSPN (123249502): sarcospan [K22194]
123251074: fibrillin 2/3 [K23342]
FBN3 (123256811): fibrillin 2/3 [K23342]
PDLIM2 (123236953): PDZ and LIM domain protein 2 isoform X1 [K23353]
PDLIM4 (123237631): PDZ and LIM domain protein 4 [K23353]
PDLIM1 (123238236): PDZ and LIM domain protein 1 [K23353]
PDLIM3 (123251481): PDZ and LIM domain protein 3 [K23353]
SPTBN2 (123253022): spectrin beta, non-erythrocytic 2 [K23932]
FMNL2 (123242258): formic-like protein [K23957]
FMNL1 (123246188): formic-like protein [K23957]
FMNL3 (123248914): formic-like protein [K23957]
INF2 (123237617): inverted formin-2 [K23958]
SNTA1 (123235473): alpha-syntrophin [K24063]
SNTB2 (123236748): beta-syntrophin [K24064]
SNTB1 (123255407): beta-syntrophin [K24064]
SYNPO2 (123251699): synaptopodin-2 isoform X1 [K24066]
FHL3 (123254473): four and a half LIM domains protein 3 [K24414]
NRAP (123238174): nebulin-related-anchoring protein [K24421]
MYBPH (123244413): myosin-binding protein H [K24494]
MYOM2 (123237012): myomesin-2 [K24495]
MYOM3 (123241020): myomesin-3 [K24495]
MYOM1 (123253987): myomesin-1 [K24495]
NEBL (123250576): nebulette [K25865]
DTNA (123239138): dystrobrevin alpha [K26998]
SGCE (123250475): epsilon-sarcoglycan [K27061]
SGCZ (123251681): zeta-sarcoglycan [K27062]
XIRP1 (123230692): xin actin-binding repeat-containing protein [K27381]
XIRP2 (123242230): xin actin-binding repeat-containing protein [K27381]
CKM (123239960): creatine kinase M-type [K27382; EC 2.7.3.2]
FLNC (123250488): filamin-C [K27393]
TMEM43 (123230716): transmembrane protein 43 [K27488]

This pathway is Cytoskeleton in muscle cells - Gracilinanus agilis (agile gracile opossum).
KEGG pathway gas04820
Class: Cellular Processes > Cell motility
